Biotin biosynthesis in Pedobacter insulae

Class: Cofactor biosynthesis. Proteins placed by automatic annotation (unreviewed entries).

Sub-pathway: 7,8-diaminononanoate from 8-amino-7-oxononanoate (SAM route)
Step 1 of 1: adenosylmethionine--8-amino-7-oxononanoate transaminase (EC 2.6.1.62). Genes: bioA (SAMN04489864_102293, A0A1I2UR36)
  (8S)-8-amino-7-oxononanoate + S-adenosyl-L-methionine = S-adenosyl-4-methylsulfanyl-2-oxobutanoate + (7R,8S)-7,8-diammoniononanoate [RHEA:16861]

Sub-pathway: biotin from 7,8-diaminononanoate
Step 1 of 2: dethiobiotin synthase (EC 6.3.3.3). Genes: bioD (SAMN04489864_107144, A0A1I2YJV6)
  (7R,8S)-7,8-diammoniononanoate + CO2 + ATP = (4R,5S)-dethiobiotin + ADP + phosphate + 3 H(+) [RHEA:15805]
  (7R,8S)-8-amino-7-(carboxyamino)nonanoate + ATP = (4R,5S)-dethiobiotin + ADP + phosphate + H(+) [RHEA:63684]
Step 2 of 2: biotin synthase (EC 2.8.1.6). Genes: bioB (SAMN04489864_11552, A0A1I3AJP4)
  (4R,5S)-dethiobiotin + (sulfur carrier)-SH + 2 reduced [2Fe-2S]-[ferredoxin] + 2 S-adenosyl-L-methionine = (sulfur carrier)-H + biotin + 2 5'-deoxyadenosine + 2 L-methionine + 2 oxidized [2Fe-2S]-[ferredoxin] [RHEA:22060]
